Organism: Glycine max
Source: MapMan bin assignment (MapMan store resource 533)

Component OEC33/PsbO (4):
LOC100792252, LOC100798485, LOC100811386, LOC100820458

Component OEC23/PsbP (4):
- LOC100781848 (oxygen-evolving enhancer protein 2, chloroplastic-like)
- LOC100784806 (oxygen-evolving enhancer protein 2, chloroplastic)
- LOC100802315 (oxygen-evolving enhancer protein 2, chloroplastic)
- LOC100813388 (oxygen-evolving enhancer protein 2, chloroplastic)

Component OEC16/PsbQ (2):
LOC100306034, LOC100499794

MapMan bin: Photosynthesis > photophosphorylation > photosystem II > PS-II complex > oxygen-evolving center (OEC) extrinsic components
Identifier: 1.1.1.2.2
Parent bin: Photosynthesis > photophosphorylation > photosystem II > PS-II complex
Child terms with annotated genes: Photosynthesis > photophosphorylation > photosystem II > PS-II complex > oxygen-evolving center (OEC) extrinsic components > component OEC33/PsbO (4); Photosynthesis > photophosphorylation > photosystem II > PS-II complex > oxygen-evolving center (OEC) extrinsic components > component OEC23/PsbP (4); Photosynthesis > photophosphorylation > photosystem II > PS-II complex > oxygen-evolving center (OEC) extrinsic components > component OEC16/PsbQ (2)
